2740517.4 (emmamglass/ProbioticsAndWomensHealth): Cyanoamino acid metabolism
Organism: Pseudomonas urethralis
5 reactions and 7 genes.
The model file names no subsystems; reactions are grouped by the subsystem or pathway that their identifiers have in BiGG, VMH, KEGG or MetaCyc, so a group may be only a fragment of its pathway.
Identifiers like noa:BKM31_32915 are KEGG genes, often of other species, which seem to stand in for this genome's matching genes.

reaction | equation | compartment | EC | gene rule | PMID
(R)-Prunasin beta-D-glucohydrolase | H2O + (R)-Prunasin <-> Mandelonitrile + ALPHA-D-GLUCOSE | cytosol | 3.2.1.118 | noa:BKM31_32915 or lxy:O159_27230 or ppg:PputGB1_4408 or now:GBF35_11770 | -
amygdalin beta-glucosidase | (R)-Prunasin + ALPHA-D-GLUCOSE <-> (R)-Amygdalin + H2O | cytosol | 3.2.1.117 | noa:BKM31_32915 or lxy:O159_27230 or ppg:PputGB1_4408 or now:GBF35_11770 | -
(5-Glutamyl)-peptide:amino-acid 5-glutamyltransferase | L-3-Cyanoalanine + L-Glutamate <-> gamma-Glutamyl-beta-cyanoalanine + H2O | cytosol | 2.3.2.2 | ppj:RK21_01620 or pput:L483_27790 | -
alpha-Aminopropiononitrile aminohydrolase | alpha-Aminopropiononitrile + 2 H2O + H+ <-> NH3 + D-Alanine | cytosol | 3.5.5.1 | dar:Daro_3329 | -
gamma-Amino-gamma-cyanobutanoate aminohydrolase | 4-Amino-4-cyanobutanoic acid + 2 H2O <-> NH3 + D-Glutamate | cytosol | 3.5.5.1 | dar:Daro_3329 | -

Genes: noa:BKM31_32915, lxy:O159_27230, ppg:PputGB1_4408, now:GBF35_11770, ppj:RK21_01620, pput:L483_27790, dar:Daro_3329